Retinol metabolism - Nematostella vectensis (starlet sea anemone)
KEGG pathway nve00830
Organism: Nematostella vectensis (starlet sea anemone) (Eukaryotes > Animals > other Eumetazoa > Cnidarians)
Projected from a reference pathway through KEGG orthologs, so not all of it need apply to this organism.
Class: Metabolism > Metabolism of cofactors and vitamins

[Reactions]
* Retinal => Retinoate. Retinal + NAD+ + H2O <=> Retinoate + NADH + H+ (R02123, EC 1.2.1.36). Catalysed by retinal dehydrogenase: 5498213, 5507624, 5517592.
* Retinoate => all-trans-Retinoyl-beta-glucuronide. Retinoate + UDP-glucuronate <=> all-trans-Retinoyl-beta-glucuronide + UDP (R02902, EC 2.4.1.17). Catalysed by glucuronosyltransferase: 5507085, 5507254, 5508949, 5510888, 5516790.
* 11-cis-Retinol => 11-cis-Retinyl palmitate. Palmitoyl-CoA + 11-cis-Retinol <=> CoA + 11-cis-Retinyl palmitate (R08381, EC 2.3.1.76). Catalysed by diacylglycerol O-acyltransferase 1: 5519524.
* 9-cis-Retinal => 9-cis-Retinoic acid. 9-cis-Retinal + NAD+ + H2O <=> 9-cis-Retinoic acid + NADH + H+ (R08385, EC 1.2.1.36). Catalysed by retinal dehydrogenase: 5498213, 5507624, 5517592.
* 9-cis-Retinol <=> 9-cis-Retinal. 9-cis-Retinol + NADP+ <=> 9-cis-Retinal + NADPH + H+ (R08383, EC 1.1.1.-). Catalysed by dehydrogenase/reductase SDR family member 4: 5504213; retinol dehydrogenase 12: 116604250, 116614819, 5507501, 5518884.
* Retinol <=> Retinal. Retinol + NAD+ <=> Retinal + NADH + H+ (R02124, EC 1.1.1.1, 1.1.1.105). Catalysed by S-(hydroxymethyl)glutathione dehydrogenase / alcohol dehydrogenase: 116615633; all-trans-retinol dehydrogenase (NAD+): 5496865, 5501904, 5511431, 5513270.
* Retinol => Retinyl ester. Acyl-CoA + Retinol <=> CoA + Retinyl ester (R02366, EC 2.3.1.76). Catalysed by diacylglycerol O-acyltransferase 1: 5519524.
* Retinyl ester => Retinol. Retinyl palmitate + H2O <=> Retinol + Hexadecanoic acid (R02368, EC 3.1.1.-). Catalysed by patatin-like phospholipase domain-containing protein 4: 5505440.
* Retinol <=> Retinyl palmitate. Palmitoyl-CoA + Retinol <=> CoA + Retinyl palmitate (R02367, EC 2.3.1.76). Catalysed by diacylglycerol O-acyltransferase 1: 5519524.
* Retinol => all-trans-13,14-Dihydroretinol. all-trans-13,14-Dihydroretinol + Acceptor <=> Retinol + Reduced acceptor (R07163, EC 1.3.99.23). Catalysed by all-trans-retinol 13,14-reductase: 5515506.
* Retinol <=> Retinal. Retinol + NADP+ <=> Retinal + NADPH + H+ (R08379, EC 1.1.1.300, 1.1.1.-). Catalysed by dehydrogenase/reductase SDR family member 4: 5504213; retinol dehydrogenase 8: 5514609, 5514610, 5515407, 5517780; retinol dehydrogenase 12: 116604250, 116614819, 5507501, 5518884.
